One subsystem of Path2Models BMID000000142791, a genome-scale metabolic model of Natrinema sp. (strain J7-2): 23 reactions and 30 genes.
The model assigns no subsystems; reactions are grouped by the KEGG pathway of their KEGG reaction, so a group may be only a fragment of its pathway. Arrows are two-way because the pipeline did not curate directions.

1. selenophosphate:L-seryl-tRNASec selenium transferase, EC 2.9.1.1
   H(+) + phosphate + L-selenocysteinyl-tRNA(Sec) <=> selenophosphate + L-seryl-tRNA(Sec)  (intracellular)
   Genes: NJ7G_2712

2. L-serine:tRNASec ligase (AMP-forming), EC 6.1.1.11
   H(+) + ATP + L-serine + tRNA(Sec) <=> diphosphate(3-) + AMP + L-seryl-tRNA(Sec)  (intracellular)
   Genes: NJ7G_0193

3. L-glutamate:tRNA(Glu) ligase (AMP-forming), EC 6.1.1.17, 6.1.1.24
   ATP + L-glutamate + tRNA(Glu) <=> diphosphate(3-) + AMP + L-glutamyl-tRNA(Glu)  (intracellular)
   Genes: NJ7G_1114

4. Glu-tRNA(Gln):L-glutamine amido-ligase(ADP-forming), EC 6.3.5.7
   H2O + ATP + L-glutamine zwitterion + L-glutamyl-tRNA(Glu) <=> 2 H(+) + ADP + L-glutamate + Gln-tRNA(Gln) + phosphate  (intracellular)
   Genes: NJ7G_2290 or NJ7G_2974 or NJ7G_3097 or NJ7G_3098 or NJ7G_3797 or NJ7G_4183

5. Asp-tRNA(Asn):L-glutamine amido-ligase (ADP-forming), EC 6.3.5.6
   H2O + ATP + L-glutamine zwitterion + L-aspartyl-tRNA(Asn) <=> 2 H(+) + ADP + L-glutamate + Asn-tRNA(Asn) + phosphate  (intracellular)
   Genes: NJ7G_2290 or NJ7G_3097 or NJ7G_3098 or NJ7G_3797

6. L-Asparagine:tRNA(Asn) ligase (AMP-forming), EC 6.1.1.22
   H(+) + diphosphate(3-) + AMP + Asn-tRNA(Asn) <=> L-asparagine zwitterion + ATP + tRNA(Asn)  (intracellular)
   Genes: NJ7G_0656

7. L-Isoleucine:tRNA(Ile) ligase (AMP-forming), EC 6.1.1.5
   H(+) + diphosphate(3-) + AMP + L-isoleucyl-tRNA(Ile) <=> L-isoleucine zwitterion + ATP + tRNA(Ile)  (intracellular)
   Genes: NJ7G_0545

8. L-Histidine:tRNA(His) ligase (AMP-forming), EC 6.1.1.21
   H(+) + diphosphate(3-) + AMP + L-histidyl-tRNA(His) <=> L-histidine zwitterion + ATP + tRNA(His)  (intracellular)
   Genes: NJ7G_2633

9. L-Phenylalanine:tRNA(Ala) ligase (AMP-forming), EC 6.1.1.20
   H(+) + diphosphate(3-) + AMP + L-phenylalanyl-tRNA(Phe) <=> ATP + tRNA(Phe) + L-phenylalanine  (intracellular)
   Genes: NJ7G_0066 or NJ7G_0067

10. L-Arginine:tRNA(Arg) ligase (AMP-forming), EC 6.1.1.19
   2 H(+) + diphosphate(3-) + AMP + Arg-tRNA(Arg) <=> ATP + L-argininium(1+) + tRNA(Arg)  (intracellular)
   Genes: NJ7G_2182

11. L-Cysteine:tRNA(Cys) ligase (AMP-forming), EC 6.1.1.16
   H(+) + ATP + L-cysteine zwitterion + tRNA(Cys) <=> diphosphate(3-) + AMP + L-cysteinyl-tRNA(Cys)  (intracellular)
   Genes: NJ7G_2985

12. glycine:tRNA(Gly) ligase (AMP-forming), EC 6.1.1.14
   H(+) + diphosphate(3-) + AMP + glycyl-tRNA(Gly) <=> glycine + ATP + tRNA(Gly)  (intracellular)
   Genes: NJ7G_0407

13. L-Aspartate:tRNA(Asp) ligase (AMP-forming), EC 6.1.1.12, 6.1.1.23
   ATP + L-aspartate(1-) + tRNA(Asp) <=> diphosphate(3-) + AMP + L-aspartyl-tRNA(Asn)  (intracellular)
   Genes: NJ7G_1985

14. L-Serine:tRNA(Ser) ligase (AMP-forming), EC 6.1.1.11
   H(+) + diphosphate(3-) + AMP + L-seryl-tRNA(Ser) <=> ATP + L-serine + tRNA(Ser)  (intracellular)
   Genes: NJ7G_0193

15. L-Methionine:tRNAMet ligase (AMP-forming), EC 6.1.1.10
   H(+) + diphosphate(3-) + AMP + Met-tRNA(Met) <=> ATP + L-methionine zwitterion + tRNA(Met)  (intracellular)
   Genes: NJ7G_4193

16. L-Valine:tRNAVal ligase (AMP-forming), EC 6.1.1.9
   H(+) + diphosphate(3-) + AMP + L-valyl-tRNA(Val) <=> L-valine zwitterion + ATP + tRNA(Val)  (intracellular)
   Genes: NJ7G_2479

17. L-Alanine:tRNA(Ala) ligase (AMP-forming), EC 6.1.1.7
   H(+) + diphosphate(3-) + AMP + Ala-tRNA(Ala) <=> ATP + L-alanine zwitterion + tRNA(Ala)  (intracellular)
   Genes: NJ7G_0486

18. L-Lysine:tRNALys ligase (AMP-forming), EC 6.1.1.6
   H(+) + ATP + L-lysinium(1+) + MNXM95609 <=> diphosphate(3-) + AMP + L-lysyl-tRNA(Lys)  (intracellular)
   Genes: NJ7G_2643

19. L-Leucine:tRNA(Leu) ligase (AMP-forming), EC 6.1.1.4
   H(+) + diphosphate(3-) + AMP + Leu-tRNA(Leu) <=> L-leucine zwitterion + ATP + tRNA(Leu)  (intracellular)
   Genes: NJ7G_0082 or NJ7G_0655 or NJ7G_3696

20. L-Threonine:tRNA(Thr) ligase (AMP-forming), EC 6.1.1.3
   H(+) + diphosphate(3-) + AMP + L-threonyl-tRNA(Thr) <=> L-threonine zwitterion + ATP + tRNA(Thr)  (intracellular)
   Genes: NJ7G_2167 or NJ7G_4262

21. L-Tryptophan -tRNA(Trp) ligase (AMP-forming), EC 6.1.1.2
   H(+) + diphosphate(3-) + AMP + L-tryptophyl-tRNA(Trp) <=> ATP + tRNA(Trp) + L-tryptophan zwitterion  (intracellular)
   Genes: NJ7G_0063

22. L-Tyrosine:tRNA(Tyr) ligase (AMP-forming), EC 6.1.1.1
   H(+) + diphosphate(3-) + AMP + L-tyrosyl-tRNA(Tyr) <=> ATP + L-tyrosine zwitterion + tRNA(Tyr)  (intracellular)
   Genes: NJ7G_1980

23. L-proline:tRNA(Pro) ligase (AMP-forming), EC 6.1.1.15
   H(+) + diphosphate(3-) + AMP + L-prolyl-tRNA(Pro) <=> L-proline + ATP + tRNA(Pro)  (intracellular)
   Genes: NJ7G_2608

Subsystem: Aminoacyl-tRNA biosynthesis